L-proline biosynthesis in Anabaena cylindrica PCC 7122

Class: Amino-acid biosynthesis. Proteins placed by automatic annotation (unreviewed entries).

Sub-pathway: L-glutamate 5-semialdehyde from L-glutamate
Step 1 of 2: glutamate 5-kinase (EC 2.7.2.11). Genes: proB (Anacy_3696, K9ZIM3)
  L-glutamate + ATP = L-glutamyl 5-phosphate + ADP [RHEA:14877]
Step 2 of 2: glutamate-5-semialdehyde dehydrogenase (EC 1.2.1.41). Genes: proA (Anacy_4413, K9ZKL5), proA (Anacy_4782, K9ZNK4)
  L-glutamate 5-semialdehyde + phosphate + NADP(+) = L-glutamyl 5-phosphate + NADPH + H(+) [RHEA:19541]

Sub-pathway: L-proline from L-glutamate 5-semialdehyde
Step 1 of 1: pyrroline-5-carboxylate reductase (EC 1.5.1.2). Genes: proC (Anacy_3077, K9ZGY1)
  L-proline + NADP(+) = (S)-1-pyrroline-5-carboxylate + NADPH + 2 H(+) [RHEA:14109]
  L-proline + NAD(+) = (S)-1-pyrroline-5-carboxylate + NADH + 2 H(+) [RHEA:14105]
